One subsystem of Gut microbiome atlas model msp_1419, a genome-scale metabolic model of unclassified Sutterella (metagenomic species pangenome msp_1419): 4 reactions.
The model file names no subsystems; reactions are grouped by the subsystem or pathway that their identifiers have in BiGG, VMH, KEGG or MetaCyc, so a group may be only a fragment of its pathway.

reaction | equation | compartment | EC | gene rule | PMID
N-Formylanthranilate amidohydrolase | H2O + Formylanthranilate <=> Formate + H+ + Anthranilate | cytosol | 3.5.1.9 | - | -
N-Formyl-L-kynurenine amidohydrolase | H2O + N-Formylkynurenine <=> Formate + H+ + L-Kynurenine | cytosol | 3.5.1.9 | - | -
Aryl-formylamine amidohydrolase | H2O + 5-Hydroxy-N-formylkynurenine <=> Formate + H+ + 5-Hydroxykynurenine | cytosol | 3.5.1.9 | - | -
3-Indoleacetonitrile aminohydrolase | 2 H2O + 3-Indoleacetonitrile <=> NH3 + Indoleacetate | cytosol | 3.5.5.1 | - | -

Subsystem: Tryptophan metabolism